Polypeptide chain elongation in Pelotomaculum schinkii

Class: Protein biosynthesis. Proteins placed by automatic annotation (unreviewed entries).

Other members. Genes: efp (Psch_00179, A0A4Y7REA2)
